Protein biosynthesis > ribosome biogenesis > large ribosomal subunit (LSU) > LSU processome > pre-60S ribosomal subunit nuclear assembly > assembly factor (NOP16)
Physcomitrium patens, MapMan bin assignment (MapMan store resource 542)

Identifier: 17.1.2.2.1.6
Parent bin: Protein biosynthesis > ribosome biogenesis > large ribosomal subunit (LSU) > LSU processome > pre-60S ribosomal subunit nuclear assembly

Genes assigned to this bin (1):
- pp3c25_320v3.1
